# Cell cycle organisation > germline development > embryogenesis > E3 ubiquitin protein ligase (RHF)

Organism: Chenopodium quinoa
Source: MapMan bin assignment (PLAZA 5.0)

Genes assigned to this bin (7):
AUR62036332 LOC110683543 AUR62038176 AUR62038075 AUR62030687 LOC110688190 AUR62044631

Identifier: 13.7.4.4
Parent bin: Cell cycle organisation > germline development > embryogenesis
